Organism: Amphritea atlantica. Proteins placed by automatic annotation (unreviewed entries).

Member: chorismate lyase (EC 4.1.3.40). Genes: ubiC (SAMN03080615_00674, A0A1H9E449)
  chorismate = 4-hydroxybenzoate + pyruvate [RHEA:16505]
Member: 4-hydroxybenzoate polyprenyltransferase (EC 2.5.1.39). Genes: ubiA (SAMN03080615_00675, A0A1H9E590)
  all-trans-octaprenyl diphosphate + 4-hydroxybenzoate = 4-hydroxy-3-(all-trans-octaprenyl)benzoate + diphosphate [RHEA:27782]
Member: 2-methoxy-6-polyprenyl-1,4-benzoquinol methylase (EC 2.1.1.201); demethylmenaquinone methyltransferase (EC 2.1.1.163). Genes: ubiE (SAMN03080615_01041, A0A1H9ERQ2)
  a 2-methoxy-6-(all-trans-polyprenyl)benzene-1,4-diol + S-adenosyl-L-methionine = a 5-methoxy-2-methyl-3-(all-trans-polyprenyl)benzene-1,4-diol + S-adenosyl-L-homocysteine + H(+) [RHEA:28286]
  a 2-demethylmenaquinol + S-adenosyl-L-methionine = a menaquinol + S-adenosyl-L-homocysteine + H(+) [RHEA:42640]
Member: 4-hydroxy-3-polyprenylbenzoate decarboxylase (EC 4.1.1.98). Genes: ubiD (SAMN03080615_01015, A0A1H9EPW9)
  a 4-hydroxy-3-(all-trans-polyprenyl)benzoate + H(+) = a 2-(all-trans-polyprenyl)phenol + CO2 [RHEA:41680]
Member: 3-demethylubiquinol 3-O-methyltransferase (EC 2.1.1.64); 2-polyprenyl-6-hydroxyphenol methylase (EC 2.1.1.222). Genes: ubiG (SAMN03080615_02947, A0A1H9JDP3)
  a 3-demethylubiquinol + S-adenosyl-L-methionine = a ubiquinol + S-adenosyl-L-homocysteine + H(+) [RHEA:44380]
  a 3-(all-trans-polyprenyl)benzene-1,2-diol + S-adenosyl-L-methionine = a 2-methoxy-6-(all-trans-polyprenyl)phenol + S-adenosyl-L-homocysteine + H(+) [RHEA:31411]
Other members. Genes: ubiB (SAMN03080615_00655, A0A1H9E2N2), ubiK (SAMN03080615_00963, A0A1H9ENF5), ubiJ (SAMN03080615_01040, A0A1H9ERP8), SAMN03080615_02697 (A0A1H9IQI6), SAMN03080615_03311 (A0A1H9K2P7), SAMN03080615_03312 (A0A1H9K399), SAMN03080615_03972 (A0A1H9LI62)

Pathway: ubiquinone biosynthesis (cofactor biosynthesis) in Amphritea atlantica.
